Organism: Cenchrus purpureus
Source: MapMan bin assignment (PLAZA 5.0)

Genes assigned to this bin (3):
- GWHGAORA015600
- GWHGAORA029316
- GWHGAORA057164

MapMan bin: Protein modification > phosphorylation > TKL protein kinase superfamily > receptor-like protein kinase (RLCK-X)
Identifier: 18.4.1.40
Parent bin: Protein modification > phosphorylation > TKL protein kinase superfamily
